Pathway: beta-Alanine metabolism - Methylomonas paludis
KEGG pathway mpad00410
Organism: Methylomonas paludis (Prokaryotes > Bacteria > other Gammaproteobacteria > Methylomonas)
Genes are placed on KEGG's reference pathway by orthology. The organism may not use every step.
Class: Metabolism > Metabolism of other amino acids

[Reactions]
  beta-Alanine => Pantothenate. ATP + (R)-Pantoate + beta-Alanine <=> AMP + Diphosphate + Pantothenate (R02473, EC 6.3.2.1). Catalysed by pantoate--beta-alanine ligase: panC (KEF85_15915).
  L-Aspartate => beta-Alanine. L-Aspartate <=> beta-Alanine + CO2 (R00489, EC 4.1.1.11). Catalysed by aspartate 1-decarboxylase: KEF85_15910.
